5-phospho-alpha-D-ribose 1-diphosphate biosynthesis in Paroceanicella profunda

Class: Metabolic intermediate biosynthesis. Proteins placed by automatic annotation (unreviewed entries).

Sub-pathway: 5-phospho-alpha-D-ribose 1-diphosphate from D-ribose 5-phosphate (route I)
Step 1 of 1: ribose-phosphate diphosphokinase (EC 2.7.6.1). Genes: prs (FDP22_09500, A0A5B8FZ51)
  D-ribose 5-phosphate + ATP = 5-phospho-alpha-D-ribose 1-diphosphate + AMP + H(+) [RHEA:15609]

Sub-pathway: 5-phospho-alpha-D-ribose 1-diphosphate from D-ribose 5-phosphate (route II)
Step 3 of 3: ribose 1,5-bisphosphate phosphokinase (EC 2.7.4.23). Genes: phnN (FDP22_08840, A0A5B8FZ41)
  alpha-D-ribose 1,5-bisphosphate + ATP = 5-phospho-alpha-D-ribose 1-diphosphate + ADP [RHEA:20109]

Not placed at a step:
Member: phosphopentomutase (EC 5.4.2.7). Genes: deoB (FDP22_20035, A0A5B8FJC7)
  alpha-D-ribose 1-phosphate = D-ribose 5-phosphate [RHEA:18793]
  2-deoxy-alpha-D-ribose 1-phosphate = 2-deoxy-D-ribose 5-phosphate [RHEA:27658]
